# Phosphotransferase system (PTS) - Leminorella richardii
KEGG pathway lri02060
Organism: Leminorella richardii (Prokaryotes > Bacteria > Enterobacteria > Leminorella)
The steps and any description are KEGG's general ones. This genome's genes are matched to them by orthology.
Class: Environmental Information Processing > Membrane transport

The phosphoenolpyruvate (PEP)-dependent phosphotransferase system (PTS) is a major mechanism used by bacteria for uptake of carbohydrates, particularly hexoses, hexitols, and disaccharides, where the source of energy is from PEP. The PTS consists of two general components, enzyme I (EI) and histidine phosphocarrier protein (HPr), and of membrane-bound sugar specific permeases (enzymes II). Each enzyme II (EII) complex consists of one or two hydrophobic integral membrane domains (domains C and D) and two hydrophilic domains (domains A and B). EII complexes may exist as distinct proteins or as a single multidomain protein. The PTS catalyzes the uptake of carbohydrates and their conversion into their respective phosphoesters during transport. There are four successive phosphoryl transfers in the PTS. Initial autophosphorylation of EI, using PEP as a substrate, is followed by transfer of the phosphoryl group from EI to HPr. EIIA catalyzes the self-phosphoryl transfer from HPr after which the phosphoryl group is transferred to histidine or cysteine residues of EIIB. The sugar is transported through the membrane-bound EIIC and is phosphorylated by the appropriate sugar-specific EIIB.

Interactions and regulation (reference wiring, genes placed by orthology)
- ptsI activates ptsH by phosphorylation.
- ptsH activates the complex of crr + ptsG_1, ptsG_2, crr, the complex of murP + crr and NCTC12151_01091 [srlB] by phosphorylation.
- The complex of crr + ptsG_1 is linked to D-Glucose 6-phosphate (relation type not given).
- ptsG_2 is linked to N-Acetyl-D-glucosamine 6-phosphate (relation type not given).
- crr is linked to Maltose 6'-phosphate/D-Glucose 6-phosphate (relation type not given).
- crr is linked to Arbutin 6-phosphate/Salicin 6-phosphate/6-Phospho-beta-D-glucosyl-(1,4)-D-glucose (relation type not given).
- The complex of murP + crr is linked to N-Acetylmuramic acid 6-phosphate (relation type not given).
- crr is linked to alpha,alpha'-Trehalose 6-phosphate (relation type not given).
- NCTC12151_01091 [srlB] is linked to Sorbitol 6-phosphate (relation type not given).
- D-Glucose is linked to the complex of crr + ptsG_1 (relation type not given).
- lacC is linked to beta-D-Fructose 1,6-bisphosphate (relation type not given).
- N-Acetyl-D-glucosamine is linked to ptsG_2 (relation type not given).
- Maltose/D-Glucose is linked to crr (relation type not given).
- Arbutin/Salicin/Cellobiose is linked to crr (relation type not given).
- Nitrogen is linked to ptsN (relation type not given).
- alpha,alpha-Trehalose is linked to crr (relation type not given).
- N-Acetylmuramate is linked to the complex of murP + crr (relation type not given).
- D-Sorbitol is linked to NCTC12151_01091 [srlB] (relation type not given).

Genes
- ptsI (NCTC12151_01020): Phosphoenolpyruvate-protein phosphotransferase [K08483; EC 2.7.3.9]
- ptsH (NCTC12151_01021): Phosphocarrier protein HPr [K02784]
- crr (NCTC12151_01019): Glucose-specific phosphotransferase enzyme IIA component [K02777; EC 2.7.1.-]
- ptsG_1 (NCTC12151_01340): EIICB-Glc [K02779; EC 2.7.1.199]
- ptsG_2 (NCTC12151_02217): EIICBA-Glc [K02804; EC 2.7.1.193]
- murP (NCTC12151_01065): EIIBC-MurNAc [K11192; EC 2.7.1.192]
- NCTC12151_01091: PTS system glucitol/sorbitol-specific transporter subunit IIA [K02781; EC 2.7.1.198]
- lacC (NCTC12151_01323): Tagatose-6-phosphate kinase [K00882; EC 2.7.1.56]
- ptsN (NCTC12151_02936): Nitrogen regulatory protein [K02806; EC 2.7.1.-]
